L-phenylalanine degradation in Streptomyces violaceusniger

Class: Amino-acid degradation. Proteins placed by automatic annotation (unreviewed entries).

Other members. Genes: SVIO_062390 (A0A4D4L8U8)
